Fructose and mannose metabolism - Treponema peruense
KEGG pathway tper00051
Organism: Treponema peruense (Prokaryotes > Bacteria > Spirochaetota > Treponema)
Projected from a reference pathway through KEGG orthologs, so not all of it need apply to this organism.
Class: Metabolism > Carbohydrate metabolism

GDP-Man biosynthesis, Man => GDP-Man (module M01015, partly present):
(1) D-Mannose => D-Mannose 6-phosphate. ATP + D-Mannose <=> ADP + D-Mannose 6-phosphate (R01326, EC 2.7.1.1). Catalysed by hexokinase: IWA51_07440.
(2) D-Mannose 6-phosphate <=> D-Mannose 1-phosphate. Reaction R01818. No gene is listed for this step.
(3) D-Mannose 1-phosphate => GDP-mannose. GTP + D-Mannose 1-phosphate <=> Diphosphate + GDP-mannose (R00885, EC 2.7.7.13). Catalysed by mannose-1-phosphate guanylyltransferase / mannose-6-phosphate isomerase: IWA51_06325.

Further reactions:
  D-Fructose 6-phosphate <=> D-Mannose 6-phosphate. D-Mannose 6-phosphate <=> D-Fructose 6-phosphate (R00772, EC 5.3.1.8). Catalysed by mannose-6-phosphate isomerase: IWA51_05210; mannose-1-phosphate guanylyltransferase / mannose-6-phosphate isomerase: IWA51_06325.
  D-Fructose => D-Fructose 6-phosphate. ATP + D-Fructose <=> ADP + D-Fructose 6-phosphate (R00760, EC 2.7.1.1, 2.7.1.4). Catalysed by hexokinase: IWA51_07440; fructokinase: IWA51_05300.
  D-Fructose 6-phosphate => D-Fructose 1,6-bisphosphate. ATP + D-Fructose 6-phosphate <=> ADP + D-Fructose 1,6-bisphosphate (R00756, EC 2.7.1.11). Catalysed by 6-phosphofructokinase 1: IWA51_02530; ATP-dependent phosphofructokinase / diphosphate-dependent phosphofructokinase: IWA51_03140, IWA51_08900.
  D-Fructose 6-phosphate <=> D-Fructose 1,6-bisphosphate. Diphosphate + D-Fructose 6-phosphate <=> Orthophosphate + D-Fructose 1,6-bisphosphate (R00764, EC 2.7.1.90). Catalysed by ATP-dependent phosphofructokinase / diphosphate-dependent phosphofructokinase: IWA51_03140, IWA51_08900.
  D-Fructose 1,6-bisphosphate <=> D-Glyceraldehyde 3-phosphate. D-Fructose 1,6-bisphosphate <=> Glycerone phosphate + D-Glyceraldehyde 3-phosphate (R01068, EC 4.1.2.13). Catalysed by fructose-bisphosphate aldolase, class II: IWA51_08255.
  D-Glyceraldehyde 3-phosphate <=> Glycerone phosphate (R01015, EC 5.3.1.1). Catalysed by triosephosphate isomerase (TIM): IWA51_08795.
  D-Fructose 1-phosphate <=> Glycerone phosphate + D-Glyceraldehyde (R02568, EC 4.1.2.13). Catalysed by fructose-bisphosphate aldolase, class II: IWA51_08255.
  D-Fructose 1-phosphate => D-Fructose 1,6-bisphosphate. ATP + D-Fructose 1-phosphate <=> ADP + D-Fructose 1,6-bisphosphate (R13203, EC 2.7.1.56). Catalysed by 1-phosphofructokinase: pfkB (IWA51_00470).
  D-Fructose => D-Fructose 1-phosphate. Protein N(pi)-phospho-L-histidine + D-Fructose <=> Protein histidine + D-Fructose 1-phosphate (R03232, EC 2.7.1.202). Catalysed by fructose PTS system EIIA component: IWA51_08780.
